Nitrate reduction (assimilation) in Kutzneria buriramensis

Class: Nitrogen metabolism. Proteins placed by automatic annotation (unreviewed entries).

Member: assimilatory sulfite reductase (ferredoxin) (EC 1.8.7.1). Genes: BCF44_111326 (A0A3E0HCA5)
  hydrogen sulfide + 6 oxidized [2Fe-2S]-[ferredoxin] + 3 H2O = sulfite + 6 reduced [2Fe-2S]-[ferredoxin] + 7 H(+) [RHEA:23132]
